Organism: Malus domestica
Source: MapMan bin assignment (PLAZA 5.0)

Genes assigned to this bin (1):
- MD17G1129200

MapMan bin: Secondary metabolism > terpenoids > carotenoid biosynthesis > xanthophylls > carotenoid hydroxylase activities > carotenoid hydroxylase
Identifier: 9.1.6.2.1.4
Parent bin: Secondary metabolism > terpenoids > carotenoid biosynthesis > xanthophylls > carotenoid hydroxylase activities
